L-glutamate degradation via mesaconate pathway in Halostagnicola kamekurae

Class: Amino-acid degradation. Proteins placed by automatic annotation (unreviewed entries).

Sub-pathway: acetate and pyruvate from L-glutamate
Step 1 of 4: methylaspartate mutase (EC 5.4.99.1). Genes: glmS (SAMN04488556_2196, A0A1I6RVD9), glmE (SAMN04488556_2807, A0A1I6SNG6), glmS (SAMN04488556_2808, A0A1I6SNI3)
  (2S,3S)-3-methyl-L-aspartate = L-glutamate [RHEA:12857]
Step 2 of 4: methylaspartate ammonia-lyase (EC 4.3.1.2). Genes: SAMN04488556_2806 (A0A1I6SNE5), SAMN04488556_3677 (A0A1I6UA35)
  (2S,3S)-3-methyl-L-aspartate = mesaconate + NH4(+) [RHEA:12829]
